L-valine degradation in Drosophila virilis

Class: Amino-acid degradation. Proteins placed by automatic annotation (unreviewed entries).

Member: 3-hydroxyisobutyrate dehydrogenase (EC 1.1.1.31). Genes: Dvir\GJ22064 (Dvir_GJ22064, B4LJ32)
  3-hydroxy-2-methylpropanoate + NAD(+) = 2-methyl-3-oxopropanoate + NADH + H(+) [RHEA:17681]
Member: 3-hydroxyisobutyryl-CoA hydrolase (EC 3.1.2.4). Genes: Dvir\GJ10482 (Dvir_GJ10482, B4M5Z4)
  3-hydroxy-2-methylpropanoyl-CoA + H2O = 3-hydroxy-2-methylpropanoate + CoA + H(+) [RHEA:20888]
